Organism: Odoribacter splanchnicus DSM 20712, genome GCF_000190535.1 (Bacteroidota); 3 of 5 orthologous groups of one pathway present.

- XapA, Purine nucleoside phosphorylase (COG0005; EC 2.4.2.1): ODOSP_RS15570 (WP_013613255.1, 274 aa)
- HptA, Hypoxanthine-guanine phosphoribosyltransferase (COG0634; EC 2.4.2.8): ODOSP_RS10515 (WP_013612291.1, 179 aa)
- Hpt1, Hypoxanthine phosphoribosyltransferase (COG2236; EC  2.4.2.8;EC 2.4.2.22): ODOSP_RS15425 (WP_013613227.1, 135 aa)
Not found in this genome: DeoD (COG0813), Apt (COG0503)

Pathway or system: Purine salvage.
